One subsystem of Hypericibacter-adhaerens (paromita98/RECONSTRUCTION-OF-GENOME-SCALE-METABOLIC-MODEL), a genome-scale metabolic model of Hypericibacter adhaerens: 3 reactions and 3 genes.

1. L-Glutamine amidohydrolase, EC 3.5.1.38, 3.5.1.2
   H2O + L-Glutamine -> NH3 + L-Glutamate  (cytosol)
   Genes: NZ_CP042582_1_4037389_4038069

2. L-Glutamate:tRNA(Glu) ligase (AMP-forming), EC 6.1.1.17
   ATP + L-Glutamate + tRNA-Glu -> PPi + H+ + AMP + L-Glutamyl-tRNA-Glu  (cytosol)
   Genes: NZ_CP042582_1_2571174_2572562 or NZ_CP042582_1_4054850_4053540

3. D-Glutamine amidohydrolase, EC 3.5.1.38, 3.5.1.2
   H2O + D-Glutamine -> NH3 + D-Glutamate  (cytosol)
   Genes: NZ_CP042582_1_4037389_4038069

Genes: NZ_CP042582_1_4037389_4038069, NZ_CP042582_1_2571174_2572562, NZ_CP042582_1_4054850_4053540

Subsystem: glutaminyl-tRNAgln biosynthesis via transamidation